# Cell cycle organisation > mitosis and meiosis > meiotic recombination > meiotic crossover > RTR Holliday junction dissolution complex > non-catalytic accessory component RMI2

Organism: Daucus carota
Source: MapMan bin assignment (PLAZA 5.0)

Genes assigned to this bin (1):
- DCAR_015489

Identifier: 13.3.5.5.3.4
Parent bin: Cell cycle organisation > mitosis and meiosis > meiotic recombination > meiotic crossover > RTR Holliday junction dissolution complex
